# Two-component system - Pullulanibacillus sp. KACC 23026
KEGG pathway puk02020
Organism: Pullulanibacillus sp. KACC 23026 (Prokaryotes > Bacteria > Bacilli > Pullulanibacillus)
Derived from the reference map by orthology, which does not show that the pathway is active here.
Class: Environmental Information Processing > Signal transduction

Interactions and regulation (reference wiring, genes placed by orthology):
- Orthophosphate is linked to PU629_05955 [phoR] (relation type not given).
- PU629_05955 [phoR] activates PU629_05950 [phoB1] by phosphorylation.
- PU629_18225 [cssS] activates PU629_18230 [cssR] by phosphorylation.
- Bacitracin/Ramoplanin A2/Vancomycin is linked to PU629_01325 [liaS] (relation type not given).
- PU629_01325 [liaS] activates PU629_01330 [liaR] by phosphorylation.
- PU629_01330 [liaR] induces expression of PU629_01325 [liaS] and PU629_01330 [liaR].
- PU629_09820 [desK] activates PU629_09815 [desR] by phosphorylation.
- PU629_09815 [desR] induces expression of PU629_09825 [FAD6].
- Oxygen is linked to PU629_14765 [resE] (relation type not given).
- PU629_14765 [resE] activates PU629_14770 [resD] by phosphorylation.
- PU629_14770 [resD] induces expression of PU629_16375 [COX15].
- walK activates yycF by phosphorylation.
- PU629_05420 [nreC] induces expression of PU629_05420 [nreC].
- The complex of PU629_13935 [cheA] + PU629_13925 [cheW]/PU629_13930 [cheW] activates PU629_13945 [cheY] and cheB by phosphorylation.
- PU629_01230 [kinB]/PU629_02280 [kinB] activates PU629_01660 [spo0F] by phosphorylation.
- PU629_16575 [yesM]/PU629_20730 [yesM] activates PU629_10550 [yesN]/PU629_20725 [yesN] by phosphorylation.
- flgM inhibits PU629_13730 [fliA].

Genes:
- PU629_05955: ATP-binding protein [K07636; EC 2.7.13.3]
- PU629_05950: response regulator transcription factor [K07658]
- PU629_07855: phosphate ABC transporter substrate-binding protein [K02040]
- PU629_18225: HAMP domain-containing sensor histidine kinase [K07650; EC 2.7.13.3]
- PU629_18230: response regulator transcription factor [K07770]
- PU629_13890: flagellin [K02406]
- PU629_13730: FliA/WhiG family RNA polymerase sigma factor [K02405]
- motA (PU629_13985): flagellar motor stator protein MotA [K02556]
- PU629_14765: ATP-binding protein [K07651; EC 2.7.13.3]
- PU629_14770: response regulator transcription factor [K07775]
- PU629_16375: heme A synthase [K02259; EC 1.17.99.9]
- walK (PU629_00185): cell wall metabolism sensor histidine kinase WalK [K07652; EC 2.7.13.3]
- yycF (PU629_00180): response regulator YycF [K07668]
- dnaA (PU629_00005): chromosomal replication initiator protein DnaA [K02313]
- PU629_15185: M15 family metallopeptidase [K07260; EC 3.4.17.14]
- PU629_04615: ABC transporter ATP-binding protein [K20485]
- PU629_01230: ATP-binding protein [K07697; EC 2.7.13.3]
- PU629_02280: ATP-binding protein [K07697; EC 2.7.13.3]
- kapB (PU629_11780): sporulation phosphorelay system protein KapB [K06347]
- PU629_01660: response regulator [K02490]
- spo0A (PU629_08190): sporulation transcription factor Spo0A [K07699]
- PU629_00590: NAD-dependent malic enzyme [K00027; EC 1.1.1.38]
- PU629_13440: NAD-dependent malic enzyme [K00027; EC 1.1.1.38]
- PU629_02300: 2-hydroxycarboxylate transporter family protein [K11616]
- PU629_04270: response regulator transcription factor [K07692]
- PU629_16935: response regulator transcription factor [K07692]
- PU629_09820: sensor histidine kinase [K07778; EC 2.7.13.3]
- PU629_09815: response regulator transcription factor [K07693]
- PU629_09825: fatty acid desaturase [K10255; EC 1.14.19.23, 1.14.19.45]
- PU629_01325: sensor histidine kinase [K11617; EC 2.7.13.3]
- PU629_01330: response regulator transcription factor [K11618]
- liaF (PU629_01320): cell wall-active antibiotics response protein LiaF [K11622]
- PU629_05420: response regulator transcription factor [K07696]
- PU629_04195: Flp family type IVb pilin [K02651]
- cpaB (PU629_04210): Flp pilus assembly protein CpaB [K02279]
- PU629_04220: CpaF family protein [K02283; EC 7.4.2.8]
- PU629_04225: type II secretion system F family protein [K12510]
- PU629_04230: type II secretion system F family protein [K12511]
- PU629_10130: glutamine synthetase family protein [K01915; EC 6.3.1.2]
- glnA (PU629_15410): type I glutamate--ammonia ligase [K01915; EC 6.3.1.2]
- PU629_01615: acetyl-CoA C-acetyltransferase [K00626; EC 2.3.1.9]
- PU629_03375: thiolase family protein [K00626; EC 2.3.1.9]
- PU629_08345: thiolase family protein [K00626; EC 2.3.1.9]
- rpoN (PU629_04515): RNA polymerase factor sigma-54 [K03092]
- PU629_12340: protein-glutamate O-methyltransferase CheR [K00575; EC 2.1.1.80]
- PU629_13980: protein-glutamate O-methyltransferase CheR [K00575; EC 2.1.1.80]
- PU629_13925: chemotaxis protein CheW [K03408]
- PU629_13930: chemotaxis protein CheW [K03408]
- PU629_13935: chemotaxis protein CheA [K03407; EC 2.7.13.3]
- PU629_13945: response regulator [K03413]
- cheB (PU629_13975): chemotaxis-specific protein-glutamate methyltransferase CheB [K03412; EC 3.1.1.61, 3.5.1.44]
- PU629_16570: response regulator [K25213]
- PU629_16575: histidine kinase [K07718; EC 2.7.13.3]
- PU629_20730: sensor histidine kinase [K07718; EC 2.7.13.3]
- PU629_10550: response regulator [K07720]
- PU629_20725: response regulator [K07720]
- PU629_16680: cytochrome d ubiquinol oxidase subunit II [K00426; EC 7.1.1.7]
- PU629_19720: low molecular weight phosphotyrosine protein phosphatase [K25307; EC 3.1.3.48]
- wecB (PU629_02260): UDP-N-acetylglucosamine 2-epimerase (non-hydrolyzing) [K01791; EC 5.1.3.14]
- flgM (PU629_13870): flagellar biosynthesis anti-sigma factor FlgM [K02398]
